Organism: Treponema ruminis. Proteins placed by automatic annotation (unreviewed entries).

Sub-pathway: N(2)-acetyl-L-ornithine from L-glutamate
Step 1 of 4: amino-acid N-acetyltransferase (EC 2.3.1.1). Genes: HNP76_000450 (A0A7W8LL93)
  L-glutamate + acetyl-CoA = N-acetyl-L-glutamate + CoA + H(+) [RHEA:24292]
Step 1 of 4: amino-acid N-acetyltransferase (EC 2.3.1.1); glutamate N-acetyltransferase (EC 2.3.1.35). Genes: argJ (HNP76_001847, A0A7W8LMG0)
  L-glutamate + acetyl-CoA = N-acetyl-L-glutamate + CoA + H(+) [RHEA:24292]
  N(2)-acetyl-L-ornithine + L-glutamate = N-acetyl-L-glutamate + L-ornithine [RHEA:15349]
Step 2 of 4: acetylglutamate kinase (EC 2.7.2.8). Genes: argB (HNP76_001846, A0A7W8LMM7)
  N-acetyl-L-glutamate + ATP = N-acetyl-L-glutamyl 5-phosphate + ADP [RHEA:14629]
Step 3 of 4: N-acetyl-gamma-glutamyl-phosphate reductase (EC 1.2.1.38). Genes: argC (HNP76_000451, A0A7W8G7G6)
  N-acetyl-L-glutamate 5-semialdehyde + phosphate + NADP(+) = N-acetyl-L-glutamyl 5-phosphate + NADPH + H(+) [RHEA:21588]

Sub-pathway: carbamoyl phosphate from bicarbonate
Step 1 of 1: carbamoyl-phosphate synthase (glutamine-hydrolyzing) (EC 6.3.5.5). Genes: carA (HNP76_000817, A0A7W8G7U8)
  hydrogencarbonate + L-glutamine + 2 ATP + H2O = carbamoyl phosphate + L-glutamate + 2 ADP + phosphate + 2 H(+) [RHEA:18633]
  L-glutamine + H2O = L-glutamate + NH4(+) [RHEA:15889]

Sub-pathway: L-arginine from L-ornithine and carbamoyl phosphate
Step 2 of 3: argininosuccinate synthase (EC 6.3.4.5). Genes: argG (HNP76_001253, A0A7W8G8M9)
  L-citrulline + L-aspartate + ATP = 2-(N(omega)-L-arginino)succinate + AMP + diphosphate + H(+) [RHEA:10932]
Step 3 of 3: argininosuccinate lyase (EC 4.3.2.1). Genes: argH (HNP76_001542, A0A7W8LM54)
  2-(N(omega)-L-arginino)succinate = fumarate + L-arginine [RHEA:24020]

Not placed at a step:
Other members. Genes: argR (HNP76_001554, A0A7W8LM57)

Pathway: L-arginine biosynthesis (amino-acid biosynthesis) in Treponema ruminis.
